Metabolism of xenobiotics by cytochrome P450 in Arachnia rubra
Subsystem of 1547448.3 (emmamglass/ProbioticsAndWomensHealth), a genome-scale metabolic model of Arachnia rubra. It holds 22 reactions and 8 genes.
The model file names no subsystems; reactions are grouped by the subsystem or pathway that their identifiers have in BiGG, VMH, KEGG or MetaCyc, so a group may be only a fragment of its pathway.
Gene identifiers with a prefix, such as abs:AZOBR_p1130155, appear to be sequence matches in KEGG and can belong to other species.

reaction | equation | compartment | EC | gene rule | PMID
rxn16246_c: glutathione-S-transferase | 2,3-Epoxyaflatoxin B1 + GSH <=> Aflatoxin B1exo-8,9-epoxide-GSH | cytosol | 2.5.1.18 | abs:AZOBR_p1130155 | -
rxn04895_c: 1,1-Dichloroethylene-Epoxide:Glutathione S-(Chloroepoxyethyl)Transferase [2-(S-Glutathionyl)Acetyl-Chloride-Forming] | 2,2-Dichlorooxirane + GSH <=> 2-(S-Glutathionyl)acetyl chloride + Cl- + H+ | cytosol | 2.5.1.18 | abs:AZOBR_p1130155 | -
rxn04903_c: Trichloroethene:Glutathione S-(1,2-Dichlorovinyl)Transferase | TCE + GSH <=> DCVG + H+ + Cl- | cytosol | 2.5.1.18 | abs:AZOBR_p1130155 | -
rxn07181_c: 2-(S-Glutathionyl)Acetyl-Chloride:Glutathione 2-(S-Glutathionyl)Acetyltransferase | GSH + 2-(S-Glutathionyl)acetyl chloride <=> 2-(S-Glutathionyl)acetyl glutathione + H+ + Cl- | cytosol | 2.5.1.18 | abs:AZOBR_p1130155 | -
rxn04896_c: Chloroacetyl-Chloride:Glutathione S-Chloroacetyltransferase | Chloroacetyl chloride + GSH <=> S-(2-Chloroacetyl)glutathione + H+ + Cl- | cytosol | 2.5.1.18 | abs:AZOBR_p1130155 | -
rxn04832_c: 1-Nitro-5-Hydroxy-6-Glutathionyl-5,6-Dihydronaphthalene Glutathione-Lyase (Epoxide-Forming) | 1-Nitronaphthalene-5,6-oxide + GSH <=> 1-Nitro-5-hydroxy-6-glutathionyl-5,6-dihydronaphthalene | cytosol | 2.5.1.18 | abs:AZOBR_p1130155 | -
rxn04830_c: 1-Nitro-7-Hydroxy-8-Glutathionyl-7,8-Dihydronaphthalene Glutathione-Lyase (Epoxide-Forming) | 1-Nitronaphthalene-7,8-oxide + GSH <=> 1-Nitro-7-hydroxy-8-glutathionyl-7,8-dihydronaphthalene | cytosol | 2.5.1.18 | abs:AZOBR_p1130155 | -
rxn04873_c: 2,3-Dihydro-2-S-Glutathionyl-3-Hydroxy Bromobenzene Glutathione-Lyase (Epoxide-Forming) | Bromobenzene-2,3-oxide + GSH <=> 2,3-Dihydro-2-S-glutathionyl-3-hydroxy bromobenzene | cytosol | 2.5.1.18 | abs:AZOBR_p1130155 | -
rxn15652_c: 7,8-dihydro-7-hydroxy-8-S-glutathionyl-benzo[a]pyrene hydrolase | Benzo[a]pyrene-cis-7,8-dihydrodiol + GSH <=> 7,8-Dihydro-7-hydroxy-8-S-glutathionyl-benzo[a]pyrene + H2O | cytosol | 2.5.1.18 | abs:AZOBR_p1130155 | -
rxn04811_c: (1S)-Hydroxy-(2S)-Glutathionyl-1,2-Dihydronaphthalene Glutathione-Lyase (Epoxide-Forming) | (1S,2R)-Naphthalene epoxide + GSH <=> (1S)-Hydroxy-(2S)-glutathionyl-1,2-dihydronaphthalene | cytosol | 2.5.1.18 | abs:AZOBR_p1130155 | -
rxn04894_c: S-(2,2-Dichloro-1-Hydroxy)Ethyl-Glutathione 2,2-Dichloroacetaldehyde-Lyase (Glutathione-Forming) | 2,2-Dichloroacetaldehyde + GSH <=> S-(2,2-Dichloro-1-hydroxy)ethyl glutathione | cytosol | 2.5.1.18 | abs:AZOBR_p1130155 | -
rxn04886_c: 4,5-Dihydro-4-Hydroxy-5-S-Glutathionyl-Benzo[A]Pyrene Glutathione-Lyase (Epoxide-Forming) | Benzo[a]pyrene-4,5-oxide + GSH <=> 4,5-Dihydro-4-hydroxy-5-S-glutathionyl-benzo[a]pyrene | cytosol | 2.5.1.18 | abs:AZOBR_p1130155 | -
rxn31883_c: 2-Bromoacetaldehyde:Glutathione S-(Formylmethyl)Transferase | 2-Bromoacetaldehyde + GSH <=> HBr + S-(Formylmethyl)glutathione + H+ | cytosol | 2.5.1.18 | abs:AZOBR_p1130155 | -
rxn32152_c: 1,2-Dibromoethane:Glutathione Ethylenetransferase | 1,2-Dibromoethane + GSH <=> Glutathione episulfonium ion + H+ + 2 HBr | cytosol | 2.5.1.18 | abs:AZOBR_p1130155 | -
rxn04810_c: (1R)-Glutathionyl-(2R)-Hydroxy-1,2-Dihydronaphthalene Glutathione-Lyase (Epoxide-Forming) | GSH + (1S,2R)-Naphthalene epoxide <=> (1R)-Glutathionyl-(2R)-hydroxy-1,2-dihydronaphthalene | cytosol | 2.5.1.18 | abs:AZOBR_p1130155 | -
rxn04872_c: 3,4-Dihydro-3-Hydroxy-4-S-Glutathionyl Bromobenzene Glutathione-Lyase (Epoxide-Forming) | Bromobenzene-3,4-oxide + GSH <=> 3,4-Dihydro-3-hydroxy-4-S-glutathionyl bromobenzene | cytosol | 2.5.1.18 | abs:AZOBR_p1130155 | -
rxn04833_c: 1-Nitro-5-Glutathionyl-6-Hydroxy-5,6-Dihydronaphthalene Glutathione-Lyase (Epoxide-Forming) | GSH + 1-Nitronaphthalene-5,6-oxide <=> 1-Nitro-5-glutathionyl-6-hydroxy-5,6-dihydronaphthalene | cytosol | 2.5.1.18 | abs:AZOBR_p1130155 | -
rxn04809_c: (1R)-Hydroxy-(2R)-Glutathionyl-1,2-Dihydronaphthalene Glutathione-Lyase (Epoxide-Forming) | (1R,2S)-Naphthalene epoxide + GSH <=> (1R)-Hydroxy-(2R)-glutathionyl-1,2-dihydronaphthalene | cytosol | 2.5.1.18 | abs:AZOBR_p1130155 | -
rxn04831_c: 1-Nitro-7-Glutathionyl-8-Hydroxy-7,8-Dihydronaphthalene Glutathione-Lyase (Epoxide-Forming) | GSH + 1-Nitronaphthalene-7,8-oxide <=> 1-Nitro-7-glutathionyl-8-hydroxy-7,8-dihydronaphthalene | cytosol | 2.5.1.18 | abs:AZOBR_p1130155 | -
rxn32682_c: Trichloroethanol:NAD+ oxidoreductase | Chloral hydrate + NADH + H+ <=> Trichloroethanol + H2O + NAD | cytosol | 1.1.1.1 | bll:BLJ_0603 or blf:BLIF_0541 or ene:ENT_01630 or dtu:Dtur_0334 | -
rxn16257_c: carbonyl reductase | NNK (carcinogen) + NADPH + H+ <=> 4-(Methylnitrosamino)-1-(3-pyridyl)-1-butanol + NADP | cytosol | 1.1.1.146, 1.1.1.184, 1.3.1.20 | hoh:Hoch_4302 | -
rxn32876_c: 1,2-Dihydronaphthalene-1,2-diol dehydrogenase | 1,2-Dihydronaphthalene-1,2-diol + NADP => 1,2-Naphthalenediol + NADPH + H+ | cytosol | 1.3.1.20 | pta:HPL003_12505 or pkb:B4V02_20495 | -